Ubiquinone and other terpenoid-quinone biosynthesis in Haematobacter missouriensis
Subsystem of 366616.6 (emmamglass/ProbioticsAndWomensHealth), a genome-scale metabolic model of Haematobacter missouriensis. It holds 18 reactions and 28 genes.
The model file names no subsystems; reactions are grouped by the subsystem or pathway that their identifiers have in BiGG, VMH, KEGG or MetaCyc, so a group may be only a fragment of its pathway.
Gene identifiers with a prefix, such as hml:HmaOT1_16580, appear to be sequence matches in KEGG and can belong to other species.

reaction | equation | compartment | EC | gene rule | PMID
rxn37937_c: Tyrosine Transaminase | L-Tyrosine + 2-Oxoglutarate ⇌ p-hydroxyphenylpyruvate + L-Glutamate | cytosol | 2.6.1.1, 2.6.1.5, 2.6.1.57 | hml:HmaOT1_16580 or thep:DYI95_001560 or hml:HmaOT1_09610 or hml:HmaOT1_04425 or hml:HmaOT1_16030 or acj:ACAM_1406 or tel:tll2357 or chel:AL346_02275 or hml:HmaOT1_11410 or hml:HmaOT1_09350 | -
rxn37995_c: 4-Hydroxyphenylpyruvate-Dioxygenase-Rxn.E | O2 + p-hydroxyphenylpyruvate → Homogentisate + CO2 | cytosol | 1.13.11.27 | kra:Krad_1477 or hml:HmaOT1_14030 | -
rxn25494_c: 1,4-dihydroxy-2-naphthoyl-CoA hydrolase | 1,4-Dihydroxy-2-naphthoyl-CoA + H2O → 1-4-Dihydroxy-2-naphthoate + CoA + H+ | cytosol | 3.1.2.28 | mhas:MHAS_03200 | -
rxn32357_c: R05614 | 2-Octaprenyl-3-methyl-5-hydroxy-6-methoxy-1,4-benzoquinone + S-Adenosyl-L-methionine ⇌ Ubiquinone-8 + S-Adenosyl-homocysteine + 3 H+ | cytosol | 2.1.1.64 | hml:HmaOT1_13010 or rlt:Rleg2_1209 or sphi:TS85_01210 or ipa:Isop_1577 or paut:Pdca_01670 | -
rxn03395_c: S-Adenosyl-L-Methionine:3-(All-Trans-Octaprenyl)Benzene-1,2-Diol 2-O-Methyltransferase | 2-Octaprenyl-6-hydroxyphenol + S-Adenosyl-L-methionine ⇌ 2-Octaprenyl-6-methoxyphenol + S-Adenosyl-homocysteine + H+ | cytosol | 2.1.1.222 | hml:HmaOT1_13010 or rlt:Rleg2_1209 or sphi:TS85_01210 or ipa:Isop_1577 or paut:Pdca_01670 | -
rxn33220_c: S-Adenosyl-L-Methionine:3-Polyprenylcatechol 1-O-Methyltransferase; | 3-Polyprenylcatechol + S-Adenosyl-L-methionine ⇌ 2-Polyprenyl-6-methoxyphenol + S-Adenosyl-homocysteine + H+ | cytosol | 2.1.1.-, 2.1.1.222 | hml:HmaOT1_13010 or rlt:Rleg2_1209 or sphi:TS85_01210 or ipa:Isop_1577 or paut:Pdca_01670 | -
rxn15785_c: R08781 | 2-Polyprenyl-3-methyl-5-hydroxy-6-methoxy-1,4-benzoquinone + S-Adenosyl-L-methionine ⇌ S-Adenosyl-homocysteine + Q | cytosol | 2.1.1.114, 2.1.1.64 | hml:HmaOT1_13010 or rlt:Rleg2_1209 or sphi:TS85_01210 or ipa:Isop_1577 or paut:Pdca_01670 | -
rxn15783_c: R08774 | 2-Polyprenyl-6-methoxy-1,4-benzoquinone + S-Adenosyl-L-methionine ⇌ 2-Polyprenyl-3-methyl-6-methoxy-1,4-benzoquinone + S-Adenosyl-homocysteine + H+ | cytosol | 2.1.1.201 | hml:HmaOT1_02520 | -
rxn06831_c: S-Adenosyl-L-Methione:Demethylmenaquinone Methyltransferase | 2dmmq7 + S-Adenosyl-L-methionine ⇌ S-Adenosyl-homocysteine + H+ + mql7 | cytosol | 2.1.1.163 | hml:HmaOT1_02520 | -
rxn16584_c: S-adenosyl-L-methione:demethylmenaquinol methyltransferase | Demethylmenaquinol + S-Adenosyl-L-methionine ⇌ S-Adenosyl-homocysteine + H+ + Menaquinol | cytosol | 2.1.1.163 | hml:HmaOT1_02520 | -
rxn11156_c: Nadh:Menaquinone Oxidoreductase | NADH + H+ + mql7 ⇌ NAD + Menaquinol | cytosol | 1.6.5.2 | dat:HRM2_16600 or esj:SJ05684_b55300 or fki:FK004_05220 | -
rxn15782_c: R08773 | O2 + 2-Polyprenyl-6-methoxyphenol ⇌ 2-Polyprenyl-6-methoxy-1,4-benzoquinone + H2O | cytosol | 1.14.13.- | hml:HmaOT1_11100 or hml:HmaOT1_05925 | -
rxn00965_c: 4-Hydroxybenzoyl-CoA hydrolase | 4-Hydroxybenzoyl-CoA + H2O → 4-Hydroxybenzoate + CoA + H+ | cytosol | 3.1.2.23 | acx:Achr_12920 or lil:LA_3529 | -
rxn03893_c: All-Trans-Octaprenyl-Diphosphate:4-Hydroxybenzoate 3-Octaprenyltransferase | Farnesylfarnesylgeraniol + 4-Hydroxybenzoate → 3-Octaprenyl-4-hydroxybenzoate + PPi + H+ | cytosol | 2.5.1.-, 2.5.1.39 | hml:HmaOT1_03710 | -
rxn11643_c: Polyisopentenylpyrolinate:4-hydroxybenzoate nonaprenyltransferase | Polyprenyl diphosphate + 4-Hydroxybenzoate ⇌ 4-Hydroxy-3-polyprenylbenzoate + PPi + H+ | cytosol | 2.5.1.-, 2.5.1.39 | hml:HmaOT1_03710 | -
rxn03397_c | 2-Octaprenyl-6-methoxy-1,4-benzoquinone + S-Adenosyl-L-methionine → 2-Octaprenyl-3-methyl-6-methoxy-1,4-benzoquinone + S-Adenosyl-homocysteine + H+ | cytosol | 2.1.1.201 | hml:HmaOT1_02520 | -
rxn04674_c: rxn04674 | Demethylphylloquinone + S-Adenosyl-L-methionine → Vitamin K1 + S-Adenosyl-homocysteine + H+ | cytosol | 2.1.1.163 | hml:HmaOT1_02520 | -
rxn25492_c: 5-Enolpyruvoyl-6-Hydroxy-2-Succinylcyclohex-3-Ene-1-Carboxylate Pyruvate-Lyase [(1R,6R)-6-Hydroxy-2-Succinylcyclohexa-2,4-Diene-1-Carboxylate-Forming] | 2-Succinyl-5-enolpyruvyl-6-hydroxy-3-cyclohexene-1-carboxylate → SHCHC + Pyruvate | cytosol | 4.2.99.20 | lpil:LIP_2424 | -